L-lysine degradation via saccharopine pathway in Luteimonas marina

Class: Amino-acid degradation. Proteins placed by automatic annotation (unreviewed entries).

Sub-pathway: glutaryl-CoA from L-lysine
Step 6 of 6: dihydrolipoyllysine-residue succinyltransferase (EC 2.3.1.61). Genes: sucB (FQY83_03950, A0A5C5UED2)
  N(6)-[(R)-dihydrolipoyl]-L-lysyl-[protein] + succinyl-CoA = N(6)-[(R)-S(8)-succinyldihydrolipoyl]-L-lysyl-[protein] + CoA [RHEA:15213]
